A KEGG organism pathway
Organism: Salicibibacter cibi (Prokaryotes > Bacteria > Bacilli > Salicibibacter)
Genes are placed on KEGG's reference pathway by orthology. The organism may not use every step.

Reactions
L-Tyrosine <=> 3-(4-Hydroxyphenyl)pyruvate. L-Tyrosine + 2-Oxoglutarate <=> 3-(4-Hydroxyphenyl)pyruvate + L-Glutamate (R00734, EC 2.6.1.1, 2.6.1.9). Catalysed by aspartate aminotransferase: HUG20_08340; histidinol-phosphate aminotransferase: HUG20_08225.
4-Hydroxyphenylacetaldehyde => 4-Hydroxyphenylethanol. 4-Hydroxyphenylethanol + NAD+ <=> 4-Hydroxyphenylacetaldehyde + NADH + H+ (R04304, EC 1.1.1.90). Catalysed by aryl-alcohol dehydrogenase: HUG20_10755.
Succinate semialdehyde => Succinate. Succinate semialdehyde + NAD+ + H2O <=> Succinate + NADH + H+ (R00713, EC 1.2.1.16). Catalysed by succinate-semialdehyde dehydrogenase / glutarate-semialdehyde dehydrogenase: HUG20_11290, HUG20_11835, HUG20_18805.
Succinate semialdehyde => Succinate. Succinate semialdehyde + NADP+ + H2O <=> Succinate + NADPH + H+ (R00714, EC 1.2.1.16, 1.2.1.79). Catalysed by succinate-semialdehyde dehydrogenase / glutarate-semialdehyde dehydrogenase: HUG20_11290, HUG20_11835, HUG20_18805.
3,4-Dihydroxyphenylethyleneglycol <=> 3,4-Dihydroxymandelaldehyde. 3,4-Dihydroxyphenylethyleneglycol + NAD+ <=> 3,4-Dihydroxymandelaldehyde + NADH + H+ (R04880, EC 1.1.1.1). Catalysed by S-(hydroxymethyl)glutathione dehydrogenase / alcohol dehydrogenase: HUG20_01585; alcohol dehydrogenase, propanol-preferring: adhP (HUG20_16890).

This pathway is Tyrosine metabolism - Salicibibacter cibi.
KEGG pathway scib00350
Class: Metabolism > Amino acid metabolism
